Coenzyme metabolism > chlorophyll metabolism > chlorophyll catabolism > chlorophyllase (CLH)
Glycine max, MapMan bin assignment (MapMan store resource 533)

Identifier: 7.13.2.1
Parent bin: Coenzyme metabolism > chlorophyll metabolism > chlorophyll catabolism

Genes assigned to this bin (4):
LOC100820123, LOC100808490, LOC100790901, LOC100807959
